EMBL GEMs Pelagirhabdus alkalitolerans S5: Pyruvate metabolism
Organism: Pelagirhabdus alkalitolerans S5
10 reactions and 7 genes.
The model file names no subsystems; reactions are grouped by the subsystem or pathway that their identifiers have in BiGG, VMH, KEGG or MetaCyc, so a group may be only a fragment of its pathway.

reaction | equation | compartment | EC | gene rule | PMID
ACKr: Acetate kinase | Acetate + ATP <=> Acetyl phosphate + ADP | cytosol | 2.7.2.15 | WP_090793938.1 | -
PTAr: Phosphotransacetylase | Acetyl-CoA + Phosphate <=> Acetyl phosphate + CoA | cytosol | 2.3.1.8 | WP_090791766.1 | -
ACS: Acetyl-CoA synthetase | Acetate + ATP + CoA => Acetyl-CoA + AMP + Diphosphate | cytosol | 6.2.1.1 | WP_090796384.1 | -
ACALD: Acetaldehyde dehydrogenase (acetylating) | Acetaldehyde + CoA + NAD+ <=> Acetyl-CoA + H+ + NADH | cytosol | 1.2.1.10 | WP_090795457.1 | -
SUCOAACTr: Succinyl-CoA:acetate CoA transferase | Acetate + Succinyl-CoA <=> Acetyl-CoA + Succinate | cytosol | 2.8.3.18 | - | -
LALDO: D-Lactaldehyde NAD+ oxidoreductase (glutathione-formylating) | Reduced glutathione + D-Lactaldehyde + NAD+ <=> H+ + (R)-S-Lactoylglutathione + NADH | cytosol | - | - | -
LDH_D: D-lactate dehydrogenase | D-Lactate + NAD+ <=> H+ + NADH + Pyruvate | cytosol | 1.1.1.28 | - | -
PFL: Pyruvate formate lyase | CoA + Pyruvate => Acetyl-CoA + Formate | cytosol | 2.3.1.54 | WP_090795450.1 | -
ALCD2ir: Alcohol dehydrogenase  reverse rxn  acetaldehyde   ethanol | Acetaldehyde + H+ + NADH => Ethanol + NAD+ | cytosol | 1.1.1.71 | WP_090791964.1 or WP_090797021.1 | -
ALCD2x: Alcohol dehydrogenase (ethanol) | Ethanol + NAD+ <=> Acetaldehyde + H+ + NADH | cytosol | 1.1.1.71 | WP_090791964.1 or WP_090797021.1 | -

Genes: WP_090795457.1, WP_090793938.1, WP_090796384.1, WP_090791964.1, WP_090797021.1, WP_090795450.1, WP_090791766.1